Coenzyme metabolism > biotin biosynthesis > bifunctional diaminopelargonic acid (DAPA) aminotransferase and dethiobiotin synthetase
Cucumis sativus, MapMan bin assignment (MapMan store resource 536)

Identifier: 7.6.2
Parent bin: Coenzyme metabolism > biotin biosynthesis

Genes assigned to this bin (1):
- csav3_1g031330
